Cellular responses to stimuli

Organism: Danio rerio
Source: Reactome R-DRE-8953897; GO: cellular response to stimulus (GO:0051716)

Inferred computationally, by protein orthology, from the curated human pathway; names of forms and residue numbers follow that pathway's proteins.

Evidence (PubMed): 15709958

Child pathways:
- Cellular responses to mechanical stimuli
- Cellular responses to stress
- Response to metal ions

Members (sub-pathways included) (409): A0A0N4SUD2, A0A0R4IBR4, A0A8M1RLP2, A0A8M3ANZ5, A0A8M6Z2M1, A8E7N8, B8JI14, COX1, COX2, COX3, E7EY34, E7F4T8, E7F8S1, E7F8W3, E7FBQ8, E7FE07, E7FEY4, E9QIM2, F1Q6Z6, F1Q8K1, F1QBC9, F1QGM6, F1QKB1, F1R869, F8W2F9, F8W4B7, R4GE15, X1WFG5, aaas, abcc1, adma, adrm1, ajuba, akt2, akt3b, anapc1, anapc10, anapc11, anapc15, anapc2, anapc7, anxa2a, ar, atf6, atm, atp6v0b, atp6v0cb, atp6v0d1, atp6v0e2, atp6v1ab, atp6v1b2a, atp6v1c1a, atp6v1d, atp6v1e1a, atp6v1e1b, atp6v1f, atp6v1g1, atp6v1h, bach2a, bach2b, bag1, bag3, bag4, blvra, blvrb, bmi1a, btr02, calcrla, camk2a, camk2d2, capn2l, capns1a, capns1b, carm1, castor1, castor2, cat, cbx2, cbx7a, cbx8a, ccna1, ccna2, ccne1, ccne2, ccs, cdc16, cdc23, cdc26, cdc27, cdk2, cdk4, cdk6, cdkn1ba, cdkn2, cebpb, cox4i1, cox4i2, cox5aa, cox5ba, cox6a1, cox6a2, cox6b1, cox6b2, cox7a1, cox7a2a, cox7a2l, cox7b, cox7c, cox8a, cox8b, coxfa4b, creb3l3b, cryaba, cul1a, cul2, cul3b, cyba, cybb, cycsb, dele1, dnaja1, dnaja2a, dnajb1a, dnajb6a, dnajc2, eed, eef1a1a, egln1a, ehmt2, eif2s1b, eif2s2, eif2s3, eloca, epas1b, erf, erfl3, ero1a, esr1, ets2, ezh2, fabp1b.1, fkbp4, flcn, fnip1, fosab, foxo3b, fzr1a, gna14, gnaq, gnb1a, gnb1b, gnb3a, gnb4b, gnb5a, gng10, gng13b, gng3, gng5, gng7, gng8, gngt1, gngt2a, gpx7, gpx8, gsk3bb, gstp1.2, h2af1al, h2ax, h2ax1, h2az2a, h2az2b, hdac3, hif1aa, hif1ab, hif1al2, hif1an, higd1a, hikeshi, hist1h2a10, hist1h2a3, hist1h2a4, hist1h2a6, hist2h2l, hist2h3ca1, hmox1a, hmox2b, hsbp1b, hsc70, hsf1, hsp70.1, hsp70.2, hsp70.3, hsp70l, hsp90aa1.2, hsp90ab1, hspa12b, hspa13, hspa14, hspa1b, hspa4a, hspa4l, hspa5, hspa8, hspa9, hspb8, id1, itfg2, itga5, itgb1a, jun, kat5a, kdm6ba, keap1b, kics2, kptn, lamtor1, lamtor2, lamtor3, lamtor4, lamtor5, mafk, map1lc3b, map2k4a, map2k6, map2k7, map3k5, mapk1, mapk11, mapk14a, mapk14b, mapk3, mapk7, mapk8b, mapk9, mapkap1, mapkapk2a, mapkapk3, mapkapk5, mbtps1, mbtps2, mdm2, mdm4, med1l, mios, mlst8, mre11a, mt, mtor, mul1, nbn, ncf1, ncf2, ncf4, ncoa1, ncoa2, ndc1, nfe2l2a, nploc4, nprl2, nr3c1, nr3c2, nudt2, nup107, nup133, nup153, nup155, nup160, nup188, nup210, nup35, nup37, nup42, nup43, nup50, nup62l, nup85, nup88, nup93, nup98, oma1, p4hb, pdpk1b, pgr, pgrmc2, phb2b, phc2a, phc2b, pkn2b, pparab, ppp2caa, ppp2r1ba, ppp2r1bb, ppp2r2ab, prdx1, prdx2, prdx3, prdx5, prdx6, prkaa2, prkacab, prkacba, prkar1aa, prkar1b, prkar2aa, prkci, prr5a, psma1, psma2a, psma2b, psma3, psma4, psma5, psma6a, psmb1, psmb13a, psmb2, psmb3, psmb5, psmb6, psmc1a, psmc2, psmc3, psmc4, psmc5, psmc6, psmd1, psmd11b, psmd12, psmd13, psmd14, psmd3, psmd6, psmd7, psmd8, ptges3a, rad50, rae1, ramp2, rbbp4, rbbp7, rbx1, rheb, rnf2, rpa1, rpa2, rpa3, rps19bp1, rps27a, rps6ka2, rps6ka3a, rptor, rraga, rragca, rragd, rxraa, sec13, seh1l, sesn2, sh3bp4a, si:ch1073-153i20.5, si:ch1073-159d7.11, si:ch1073-159d7.2, si:ch211-113a14.25, si:dkey-23a13.22, si:dkey-261m9.19, si:dkey-261m9.6, si:dkey-85n7.8, sin3aa, sin3b, sirt3, skp1, slc38a9, slc46a1, sod1, sod2, sqstm1, st13, stat1a, stip1, stoml2, suz12b, tbl1x, tbl1xr1a, tcirg1b, tp53, tprb, txn2, txna, uba52, ubc, ube2d1b, ube2d2, ube2e2, ube2s, ubxn7, ufd1l, vcla, vcp, vhl, wdr24, wdr59, wtip, xpo1b, yap1, yme1l1b, ywhae1, zgc:173585, zgc:173587, zgc:194989